One subsystem of Path2Models BMID000000142066, a genome-scale metabolic model of Naumovozyma dairenensis (strain ATCC 10597 / BCRC 20456 / CBS 421 / NBRC 0211 / NRRL Y-12639): 8 reactions and 4 genes.
The model assigns no subsystems; reactions are grouped by the KEGG pathway of their KEGG reaction, so a group may be only a fragment of its pathway. Arrows are two-way because the pipeline did not curate directions.

1. ATP:thiamine-diphosphate phosphotransferase, EC 2.7.4.15, 2.7.6.2
   Thiamin triphosphate + ADP <=> ATP + Thiamine diphosphate  (intracellular)
   Genes: THI80

2. ATP:thiamine diphosphotransferase, EC 2.7.6.2
   H(+) + AMP + Thiamine diphosphate <=> ATP + Thiamine  (intracellular)
   Genes: THI80

3. Thiamin-triphosphate phosphohydrolase, EC 3.6.1.28
   Thiamin triphosphate + H2O <=> H(+) + Thiamine diphosphate + phosphate  (intracellular)
   Genes: THI80

4. L-cysteine:[ThiI] sulfurtransferase, EC 2.8.1.7
   L-cysteine zwitterion + [Enzyme]-cysteine <=> L-alanine zwitterion + [Enzyme]-S-sulfanylcysteine  (intracellular)
   Genes: NFS1

5. ATP:4-methyl-5-(2-hydroxyethyl)-thiazole 2-phosphotransferase, EC 2.7.1.50
   H(+) + ADP + 4-methyl-5-(2-phosphonatooxyethyl)thiazole(2-) <=> ATP + 5-(2-hydroxyethyl)-4-methylthiazole  (intracellular)
   Genes: THI6

6. ATP:4-amino-2-methyl-5-phosphomethylpyrimidine phosphotransferase, EC 2.7.4.7
   2-Methyl-4-amino-5-hydroxymethylpyrimidine diphosphate + ADP <=> ATP + 4-amino-2-methyl-5-phosphonatomethylpyrimidine(2-)  (intracellular)
   Genes: THI20

7. ATP:4-amino-5-hydroxymethyl-2-methylpyrimidine 5-phosphotransferase, EC 2.7.1.49
   H(+) + ADP + 4-amino-2-methyl-5-phosphonatomethylpyrimidine(2-) <=> ATP + 4-amino-5-hydroxymethyl-2-methylpyrimidine  (intracellular)
   Genes: THI20

8. 2-methyl-4-amino-5-hydroxymethylpyrimidine-diphosphate:4-methyl-5-(2-phosphoethyl)-thiazole 2-methyl-4-aminopyridine-5-methenyltransferase, EC 2.5.1.3
   H(+) + 2-Methyl-4-amino-5-hydroxymethylpyrimidine diphosphate + 4-methyl-5-(2-phosphonatooxyethyl)thiazole(2-) <=> diphosphate(3-) + thiamine(1+) monophosphate(2-)  (intracellular)
   Genes: THI6

Subsystem: Thiamine metabolism